Organism: Anoxybacter fermentans. Proteins placed by automatic annotation (unreviewed entries).

Other members. Genes: BBF96_01935 (A0A3S9SVF9)

Pathway: menaquinone biosynthesis (quinol/quinone metabolism) in Anoxybacter fermentans.
